# Vesicle trafficking > ER export trafficking > Coat protein II (COPII) coatomer machinery > coat protein recruiting > small GTPase (Sar1)

Organism: Selaginella moellendorffii
Source: MapMan bin assignment (PLAZA 5.0)

Genes assigned to this bin (2):
- SMO239G0100
- SMO358G0663

Identifier: 22.1.1.2.1
Parent bin: Vesicle trafficking > ER export trafficking > Coat protein II (COPII) coatomer machinery > coat protein recruiting
